Tricarboxylic acid cycle in Shigella dysenteriae Sd197

Class: Carbohydrate metabolism. Proteins placed by automatic annotation (unreviewed entries).

Sub-pathway: isocitrate from oxaloacetate
Step 1 of 2: citrate synthase (unknown stereospecificity) (EC 2.3.3.16); citrate (Si)-synthase (EC 2.3.3.1). Genes: gltA (SDY_0658, Q32IL1)
  oxaloacetate + acetyl-CoA + H2O = citrate + CoA + H(+) [RHEA:16845]
Step 2 of 2: aconitate hydratase (EC 4.2.1.3); 2-methylisocitrate dehydratase (EC 4.2.1.99). Genes: acnB (SDY_0025, Q32K93)
  citrate = D-threo-isocitrate [RHEA:10336]
  (2S,3R)-3-hydroxybutane-1,2,3-tricarboxylate = 2-methyl-cis-aconitate + H2O [RHEA:17941]

Sub-pathway: succinate from succinyl-CoA (ligase route)
Step 1 of 1: succinate--CoA ligase (ADP-forming) (EC 6.2.1.5); succinate--CoA ligase (GDP-forming) (EC 6.2.1.4). Genes: sucD (SDY_0667, Q32IK2)
  succinate + ATP + CoA = succinyl-CoA + ADP + phosphate [RHEA:17661]
  GTP + succinate + CoA = succinyl-CoA + GDP + phosphate [RHEA:22120]

Sub-pathway: fumarate from succinate (eukaryal route)
Step 1 of 1: succinate dehydrogenase (EC 1.3.5.1). Genes: sdhA (SDY_0661, Q32IK8)
  a quinone + succinate = fumarate + a quinol [RHEA:40523]

Sub-pathway: (S)-malate from fumarate
Step 1 of 1: fumarate hydratase (EC 4.2.1.2). Genes: fumC (SDY_1827, Q32FG7)
  (S)-malate = fumarate + H2O [RHEA:12460]

Not placed at a step:
Other members. Genes: sdhD (SDY_0660, Q32IK9)
